A KEGG organism pathway
Organism: Enterococcus gallinarum (Prokaryotes > Bacteria > Bacilli > Enterococcus)
Projected from a reference pathway through KEGG orthologs, so not all of it need apply to this organism.

## Reactions
  1-Hydroxymethylnaphthalene => 1-Naphthaldehyde. 1-Hydroxymethylnaphthalene + NAD+ <=> 1-Naphthaldehyde + NADH + H+ (R06917, EC 1.1.1.1). Catalysed by S-(hydroxymethyl)glutathione dehydrogenase / alcohol dehydrogenase: AL523_16790; acetaldehyde dehydrogenase / alcohol dehydrogenase: AL523_07520; alcohol dehydrogenase, propanol-preferring: AL523_09665.
  (2-Naphthyl)methanol => 2-Naphthaldehyde. (2-Naphthyl)methanol + NAD+ <=> 2-Naphthaldehyde + NADH + H+ (R06927, EC 1.1.1.1). Catalysed by S-(hydroxymethyl)glutathione dehydrogenase / alcohol dehydrogenase: AL523_16790; acetaldehyde dehydrogenase / alcohol dehydrogenase: AL523_07520; alcohol dehydrogenase, propanol-preferring: AL523_09665.

Name of this pathway: Naphthalene degradation - Enterococcus gallinarum
KEGG pathway ega00626
Class: Metabolism > Xenobiotics biodegradation and metabolism
